Glycine and Serine Metabolism in Saccharicrinis fermentans DSM 9555 JCM 21142
Subsystem of EMBL GEMs Saccharicrinis fermentans DSM 9555 JCM 21142, a genome-scale metabolic model of Saccharicrinis fermentans DSM 9555 JCM 21142. It holds 10 reactions and 10 genes.
The model file names no subsystems; reactions are grouped by the subsystem or pathway that their identifiers have in BiGG, VMH, KEGG or MetaCyc, so a group may be only a fragment of its pathway.

1. D-serine dehydrogenase
   Nicotinamide adenine dinucleotide phosphate + D-Serine <=> 2-Aminomalonate semialdehyde + H+ + Nicotinamide adenine dinucleotide phosphate - reduced  (cytosol)
   Genes: WP_027472138.1

2. L-serine dehydrogenase, EC 1.1.1.276
   Nicotinamide adenine dinucleotide phosphate + L-Serine <=> 2-Aminomalonate semialdehyde + H+ + Nicotinamide adenine dinucleotide phosphate - reduced  (cytosol)
   Genes: WP_027472138.1

3. Glycerate kinase, EC 2.7.1.31
   ATP + (R)-Glycerate => D-Glycerate 2-phosphate + ADP + H+  (cytosol)
   Genes: WP_027471541.1

4. Phosphoglycerate dehydrogenase, EC 1.1.1.95
   3-Phospho-D-glycerate + Nicotinamide adenine dinucleotide => 3-Phosphohydroxypyruvate + H+ + Nicotinamide adenine dinucleotide - reduced  (cytosol)
   Genes: WP_027471089.1

5. Phosphoserine transaminase, EC 2.6.1.52
   3-Phosphohydroxypyruvate + L-Glutamate => 2-Oxoglutarate + O-Phospho-L-serine  (cytosol)
   Genes: WP_027471090.1

6. Phosphoserine phosphatase (L-serine), EC 3.1.3.3
   H2O + O-Phospho-L-serine => Phosphate + L-Serine  (cytosol)
   Genes: WP_027471774.1

7. Glycine hydroxymethyltransferase, reversible, EC 2.1.2.1
   L-Serine + 5,6,7,8-Tetrahydrofolate <=> Glycine + H2O + 5,10-Methylenetetrahydrofolate  (cytosol)
   Genes: WP_027472088.1

8. Glycine C-acetyltransferase, EC 2.3.1.37
   Acetyl-CoA + Glycine <=> L-2-Amino-3-oxobutanoate + Coenzyme A  (cytosol)
   Genes: WP_027472590.1 or WP_027473113.1

9. L-serine deaminase, EC 4.3.1.19
   L-Serine => Ammonium + Pyruvate  (cytosol)
   Genes: WP_044213814.1

10. L-threonine dehydrogenase, EC 1.1.1.103
   Nicotinamide adenine dinucleotide + L-Threonine => L-2-Amino-3-oxobutanoate + H+ + Nicotinamide adenine dinucleotide - reduced  (cytosol)
   Genes: WP_027471705.1

Genes: WP_027472138.1, WP_027472088.1, WP_027472590.1, WP_027473113.1, WP_027471541.1, WP_027471089.1, WP_027471090.1, WP_027471774.1, WP_044213814.1, WP_027471705.1